RNA biosynthesis > transcriptional regulation > transcriptional repression > transcriptional repressor (NF-X1)
Fragaria vesca, MapMan bin assignment (PLAZA 5.0)

Identifier: 15.5.51.5
Parent bin: RNA biosynthesis > transcriptional regulation > transcriptional repression

Genes assigned to this bin (2):
- FvH4_5g17660
- FvH4_7g24480
